Lipoic acid metabolism - Haloarcula marismortui ATCC 33800
KEGG pathway hsin00785
Organism: Haloarcula marismortui ATCC 33800 (Prokaryotes > Archaea > Methanobacteriota > Haloarcula)
The steps and any description are KEGG's general ones. This genome's genes are matched to them by orthology.
Class: Metabolism > Metabolism of cofactors and vitamins

Pyruvate oxidation, pyruvate => acetyl-CoA (module M00307, complete in this genome):
Step 1: Pyruvate + Thiamin diphosphate => 2-(alpha-Hydroxyethyl)thiamine diphosphate. Pyruvate + Thiamin diphosphate <=> 2-(alpha-Hydroxyethyl)thiamine diphosphate + CO2 (R00014, EC 1.2.4.1). Catalysed by pyruvate dehydrogenase E1 component subunit alpha: pdhA (KDQ40_09015), pdhA (KDQ40_12590), pdhA (KDQ40_17035); pyruvate dehydrogenase E1 component subunit beta: KDQ40_12595, KDQ40_17040.
Step 2: 2-(alpha-Hydroxyethyl)thiamine diphosphate + Enzyme N6-(lipoyl)lysine <=> [Dihydrolipoyllysine-residue acetyltransferase] S-acetyldihydrolipoyllysine + Thiamin diphosphate (R03270, EC 1.2.4.1). Catalysed by pyruvate dehydrogenase E1 component subunit alpha: pdhA; pyruvate dehydrogenase E1 component subunit beta: KDQ40_12595, KDQ40_17040.
Step 3: [Dihydrolipoyllysine-residue acetyltransferase] S-acetyldihydrolipoyllysine => Acetyl-CoA + Enzyme N6-(dihydrolipoyl)lysine. Acetyl-CoA + Enzyme N6-(dihydrolipoyl)lysine <=> CoA + [Dihydrolipoyllysine-residue acetyltransferase] S-acetyldihydrolipoyllysine (R02569, EC 2.3.1.12). Catalysed by pyruvate dehydrogenase E2 component (dihydrolipoyllysine-residue acetyltransferase): KDQ40_12600, KDQ40_17045.
  Alternative to steps 1-3: Pyruvate => Acetyl-CoA. Pyruvate + CoA + NAD+ <=> Acetyl-CoA + CO2 + NADH + H+ (R00209, EC 1.2.1.104). Catalysed by pyruvate dehydrogenase E1 component subunit alpha: pdhA; pyruvate dehydrogenase E1 component subunit beta: KDQ40_12595, KDQ40_17040; dihydrolipoyl dehydrogenase: lpdA (KDQ40_12610), lpdA (KDQ40_17050); pyruvate dehydrogenase E2 component (dihydrolipoyllysine-residue acetyltransferase): KDQ40_12600, KDQ40_17045. Alternatively: 2 Reduced ferredoxin + Acetyl-CoA + CO2 + 2 H+ <=> 2 Oxidized ferredoxin + Pyruvate + CoA (R01196, EC 1.2.7.1). Catalysed by pyruvate ferredoxin oxidoreductase alpha subunit: KDQ40_04150; pyruvate ferredoxin oxidoreductase beta subunit: KDQ40_04145.
Step 4: Enzyme N6-(dihydrolipoyl)lysine <=> Enzyme N6-(lipoyl)lysine. Enzyme N6-(dihydrolipoyl)lysine + NAD+ <=> Enzyme N6-(lipoyl)lysine + NADH + H+ (R07618, EC 1.8.1.4). Catalysed by dihydrolipoyl dehydrogenase: lpdA.

Glycine cleavage system (module M00621, complete in this genome):
Step 1: Glycine + Lipoylprotein <=> [Protein]-S8-aminomethyldihydrolipoyllysine + CO2 (R03425, EC 1.4.4.2). Catalysed by glycine cleavage system P protein (glycine dehydrogenase) subunit 1: gcvPA (KDQ40_03090); glycine cleavage system P protein (glycine dehydrogenase) subunit 2: gcvPB (KDQ40_03095).
Step 2: [Protein]-S8-aminomethyldihydrolipoyllysine + Tetrahydrofolate <=> Dihydrolipoylprotein + 5,10-Methylenetetrahydrofolate + Ammonia (R04125, EC 2.1.2.10). Catalysed by glycine cleavage system T protein (aminomethyltransferase): KDQ40_14365, gcvT (KDQ40_03080).
Step 3: Dihydrolipoylprotein <=> Lipoylprotein. Dihydrolipoylprotein + NAD+ <=> Lipoylprotein + NADH + H+ (R03815, EC 1.8.1.4). Catalysed by dihydrolipoyl dehydrogenase: lpdA.
Step 4: From the substrate of step 2: Glycine + Tetrahydrofolate => Ammonia + 5,10-Methylenetetrahydrofolate. Glycine + Tetrahydrofolate + NAD+ <=> 5,10-Methylenetetrahydrofolate + Ammonia + CO2 + NADH + H+ (R01221, EC 1.4.1.27). Catalysed by glycine cleavage system P protein (glycine dehydrogenase) subunit 1: gcvPA; glycine cleavage system P protein (glycine dehydrogenase) subunit 2: gcvPB; dihydrolipoyl dehydrogenase: lpdA; glycine cleavage system T protein (aminomethyltransferase): KDQ40_14365, gcvT; glycine cleavage system H protein: gcvH (KDQ40_03085).

Lipoic acid biosynthesis, plants and bacteria, octanoyl-ACP => dihydrolipoyl-E2/H (module M00881, partly present):
Step 1: Octanoyl-[acp] => [Lipoyl-carrier protein E2]-N6-octanoyl-L-lysine. Reaction R12427. No gene is listed for this step.
Step 2: [Lipoyl-carrier protein E2]-N6-octanoyl-L-lysine => Enzyme N6-(dihydrolipoyl)lysine. [Lipoyl-carrier protein E2]-N6-octanoyl-L-lysine + [Fe-S] cluster scaffold protein carrying a [4Fe-4S]2+ cluster + 2 S-Adenosyl-L-methionine + 2 Reduced [2Fe-2S] ferredoxin + 8 H+ <=> Enzyme N6-(dihydrolipoyl)lysine + [Fe-S] cluster scaffold protein + 2 Hydrogen sulfide + 4 Fe2+ + 2 L-Methionine + 2 5'-Deoxyadenosine + 2 Oxidized [2Fe-2S] ferredoxin (R12423, EC 2.8.1.8). Catalysed by lipoyl synthase: lipA (KDQ40_12585).
Step 3: From the substrate of step 1: Octanoyl-[acp] => [Glycine cleavage system H]-N6-octanoyl-L-lysine. Reaction R12428. No gene is listed for this step.
Step 4: [Glycine cleavage system H]-N6-octanoyl-L-lysine => Dihydrolipoylprotein. [Glycine cleavage system H]-N6-octanoyl-L-lysine + [Fe-S] cluster scaffold protein carrying a [4Fe-4S]2+ cluster + 2 S-Adenosyl-L-methionine + 2 Reduced [2Fe-2S] ferredoxin + 8 H+ <=> Dihydrolipoylprotein + [Fe-S] cluster scaffold protein + 2 Hydrogen sulfide + 4 Fe2+ + 2 L-Methionine + 2 5'-Deoxyadenosine + 2 Oxidized [2Fe-2S] ferredoxin (R12424, EC 2.8.1.8). Catalysed by lipoyl synthase: lipA.

Further reactions:
  Dihydrolipoylprotein => Enzyme N6-(dihydrolipoyl)lysine. Dihydrolipoylprotein + Lipoyl-carrier protein E2 <=> Glycine cleavage system H + Enzyme N6-(dihydrolipoyl)lysine (R12432, EC 2.3.1.204). Catalysed by lipoyl-[GcvH]:protein N-lipoyltransferase: KDQ40_15835.
  (R)-Lipoate => Lipoyl-AMP. ATP + (R)-Lipoate <=> Diphosphate + Lipoyl-AMP (R07770, EC 6.3.1.20). Catalysed by lipoate---protein ligase: KDQ40_00780.
  Octanoic acid => [Lipoyl-carrier protein E2]-N6-octanoyl-L-lysine. ATP + Octanoic acid + Lipoyl-carrier protein E2 <=> [Lipoyl-carrier protein E2]-N6-octanoyl-L-lysine + AMP + Diphosphate (R12429, EC 6.3.1.20). Catalysed by lipoate---protein ligase: KDQ40_00780.
  (R)-Lipoate => Lipoylprotein. ATP + (R)-Lipoate + Glycine cleavage system H <=> Lipoylprotein + AMP + Diphosphate (R12433, EC 6.3.1.20). Catalysed by lipoate---protein ligase: KDQ40_00780.
  Dihydrolipoate => Dihydrolipoyl-AMP. ATP + Dihydrolipoate <=> Dihydrolipoyl-AMP + Diphosphate (R12434). Catalysed by lipoate---protein ligase: KDQ40_00780.
  (R)-Lipoate => Enzyme N6-(lipoyl)lysine. ATP + (R)-Lipoate + Lipoyl-carrier protein E2 <=> Enzyme N6-(lipoyl)lysine + AMP + Diphosphate (R12449, EC 6.3.1.20). Catalysed by lipoate---protein ligase: KDQ40_00780.

Modules complete in this genome:
  Glycine cleavage system (M00621)
  Pyruvate oxidation, pyruvate => acetyl-CoA (M00307)
